# Quorum sensing - Labrys sp. KNU-23
KEGG pathway lne02024
Organism: Labrys sp. KNU-23 (Prokaryotes > Bacteria > Alphaproteobacteria > Labrys)
The steps and any description are KEGG's general ones. This genome's genes are matched to them by orthology.
Class: Cellular Processes > Cellular community - prokaryotes

## Interactions and regulation (reference wiring, genes placed by orthology)
  Key: -> activation, -| inhibition, => induced expression, =| repressed expression, --- binding, -+- dissociation, ..> indirect effect, -/- lost interaction, ... state change.
  FZC33_19290 [crp]/FZC33_27020 [crp]/FZC33_15910 [crp] => FZC33_18110 [zur]

## Genes
  hfq (FZC33_33025): RNA chaperone Hfq [K03666]
  trpE (FZC33_10975): anthranilate synthase component I [K01657; EC 4.1.3.27]
  FZC33_10985: aminodeoxychorismate/anthranilate synthase component II [K01658; EC 4.1.3.27]
  FZC33_13155: 3-deoxy-7-phosphoheptulonate synthase [K01626; EC 2.5.1.54]
  FZC33_30150: 3-deoxy-7-phosphoheptulonate synthase class II [K01626; EC 2.5.1.54]
  FZC33_12700: PhzF family phenazine biosynthesis protein [K06998; EC 5.3.3.17]
  FZC33_17495: response regulator [K07667]
  FZC33_14175: LuxR family transcriptional regulator [K18098]
  trbB (FZC33_00595): P-type conjugative transfer ATPase TrbB [K20527; EC 7.4.2.8]
  FZC33_00600: conjugal transfer protein TrbC [K20528]
  FZC33_00605: conjugal transfer protein [K20529]
  FZC33_10935: extracellular solute-binding protein [K02055]
  FZC33_32165: ABC transporter substrate-binding protein [K02055]
  FZC33_08050: ABC transporter substrate-binding protein [K02055]
  FZC33_28265: ABC transporter substrate-binding protein [K02055]
  FZC33_08945: extracellular solute-binding protein [K02055]
  FZC33_14700: ABC transporter substrate-binding protein [K02055]
  FZC33_05915: extracellular solute-binding protein [K02055]
  FZC33_06055: extracellular solute-binding protein [K02055]
  FZC33_16325: extracellular solute-binding protein [K02055]
  FZC33_16345: ABC transporter substrate-binding protein [K02055]
  FZC33_17760: ABC transporter substrate-binding protein [K02055]
  FZC33_20815: extracellular solute-binding protein [K02055]
  FZC33_06030: extracellular solute-binding protein [K02055]
  FZC33_23190: extracellular solute-binding protein [K02055]
  FZC33_10950: ABC transporter permease subunit [K02053]
  FZC33_32155: ABC transporter permease [K02053]
  FZC33_08030: ABC transporter permease [K02053]
  FZC33_28275: ABC transporter permease [K02053]
  FZC33_08935: ABC transporter permease [K02053]
  FZC33_14715: ABC transporter permease [K02053]
  FZC33_05905: ABC transporter permease [K02053]
  FZC33_06015: ABC transporter permease [K02053]
  FZC33_16335: ABC transporter permease [K02053]
  FZC33_16485: ABC transporter permease [K02053]
  FZC33_17755: ABC transporter permease [K02053]
  FZC33_20825: ABC transporter permease [K02053]
  FZC33_23200: ABC transporter permease subunit [K02053]
  FZC33_10945: sugar ABC transporter permease [K02054]
  FZC33_32160: ABC transporter permease [K02054]
  FZC33_08035: ABC transporter permease [K02054]
  FZC33_28270: ABC transporter permease [K02054]
  FZC33_08940: ABC transporter permease [K02054]
  FZC33_14710: ABC transporter permease [K02054]
  FZC33_05910: ABC transporter permease [K02054]
  FZC33_06010: ABC transporter permease [K02054]
  FZC33_16340: ABC transporter permease subunit [K02054]
  FZC33_17750: ABC transporter permease [K02054]
  FZC33_20820: ABC transporter permease [K02054]
  FZC33_10940: ABC transporter ATP-binding protein [K02052]
  FZC33_32170: ABC transporter ATP-binding protein [K02052]
  FZC33_08040: ABC transporter ATP-binding protein [K02052]
  FZC33_28260: ABC transporter ATP-binding protein [K02052]
  FZC33_08950: ABC transporter ATP-binding protein [K02052]
  FZC33_14705: ABC transporter ATP-binding protein [K02052]
  FZC33_05900: ABC transporter ATP-binding protein [K02052]
  FZC33_16330: ABC transporter ATP-binding protein [K02052]
  FZC33_17745: ABC transporter ATP-binding protein [K02052]
  FZC33_20830: ABC transporter ATP-binding protein [K02052]
  FZC33_16480: ABC transporter ATP-binding protein [K02052]
  FZC33_32050: branched-chain amino acid ABC transporter substrate-binding protein [K01999]
  FZC33_32055: branched-chain amino acid ABC transporter substrate-binding protein [K01999]
  FZC33_01105: branched-chain amino acid ABC transporter substrate-binding protein [K01999]
  FZC33_07640: ABC transporter substrate-binding protein [K01999]
  FZC33_28175: ABC transporter substrate-binding protein [K01999]
  FZC33_08790: branched-chain amino acid ABC transporter substrate-binding protein [K01999]
  FZC33_02455: ABC transporter substrate-binding protein [K01999]
  FZC33_04740: ABC transporter substrate-binding protein [K01999]
  FZC33_05210: ABC transporter substrate-binding protein [K01999]
  FZC33_06685: transporter substrate-binding protein [K01999]
  FZC33_07360: ABC transporter substrate-binding protein [K01999]
  FZC33_09885: ABC transporter substrate-binding protein [K01999]
  FZC33_23730: ABC transporter substrate-binding protein [K01999]
  FZC33_23835: ABC transporter substrate-binding protein [K01999]
  FZC33_07280: transporter substrate-binding protein [K01999]
  FZC33_32080: branched-chain amino acid ABC transporter permease LivH [K01997]
  FZC33_28170: branched-chain amino acid ABC transporter permease [K01997]
  FZC33_07655: branched-chain amino acid ABC transporter permease [K01997]
  FZC33_04735: branched-chain amino acid ABC transporter permease [K01997]
  FZC33_05205: branched-chain amino acid ABC transporter permease [K01997]
  FZC33_07480: branched-chain amino acid ABC transporter permease [K01997]
  FZC33_09875: branched-chain amino acid ABC transporter permease [K01997]
  FZC33_23725: ABC transporter permease [K01997]
  FZC33_23825: branched-chain amino acid ABC transporter permease [K01997]
  FZC33_12610: branched-chain amino acid ABC transporter permease [K01997]
  FZC33_08795: branched-chain amino acid ABC transporter permease [K01997]
  FZC33_07660: branched-chain amino acid ABC transporter permease [K01998]
  FZC33_02450: branched-chain amino acid ABC transporter permease [K01998]
  FZC33_04730: branched-chain amino acid ABC transporter permease [K01998]
  FZC33_05200: branched-chain amino acid ABC transporter permease [K01998]
  FZC33_07475: branched-chain amino acid ABC transporter permease [K01998]
  FZC33_09880: branched-chain amino acid ABC transporter permease [K01998]
  livM (FZC33_32075): high-affinity branched-chain amino acid ABC transporter permease LivM [K01998]
  FZC33_28165: branched-chain amino acid ABC transporter permease [K01998]
  FZC33_23830: branched-chain amino acid ABC transporter permease [K01998]
  FZC33_32070: ABC transporter ATP-binding protein [K01995]
  FZC33_07645: ABC transporter ATP-binding protein [K01995]
  FZC33_28185: ABC transporter ATP-binding protein [K01995]
  FZC33_08805: ABC transporter ATP-binding protein [K01995]
  FZC33_02440: ABC transporter ATP-binding protein [K01995]
  FZC33_04725: ABC transporter ATP-binding protein [K01995]
  FZC33_05195: ATP-binding cassette domain-containing protein [K01995]
  FZC33_07470: ABC transporter ATP-binding protein [K01995]
  FZC33_09865: ABC transporter ATP-binding protein [K01995]
  FZC33_23720: ABC transporter ATP-binding protein [K01995]
  FZC33_23820: ABC transporter ATP-binding protein [K01995]
  FZC33_07650: ABC transporter ATP-binding protein [K01996]
  FZC33_08810: ABC transporter ATP-binding protein [K01996]
  FZC33_02460: ABC transporter ATP-binding protein [K01996]
  FZC33_04720: ABC transporter ATP-binding protein [K01996]
  FZC33_05190: ABC transporter ATP-binding protein [K01996]
  FZC33_07465: ABC transporter ATP-binding protein [K01996]
  FZC33_09870: ABC transporter ATP-binding protein [K01996]
  FZC33_32065: ABC transporter ATP-binding protein [K01996]
  FZC33_28180: ABC transporter ATP-binding protein [K01996]
  FZC33_23715: ABC transporter ATP-binding protein [K01996]
  FZC33_23840: ABC transporter ATP-binding protein [K01996]
  FZC33_28280: N-acyl homoserine lactonase family protein [K13075; EC 3.1.1.81]
  FZC33_12205: N-acyl homoserine lactonase family protein [K13075; EC 3.1.1.81]
  FZC33_02005: hypothetical protein [K01728; EC 4.2.2.2]
  FZC33_08015: AMP-binding protein [K01897; EC 6.2.1.3]
  FZC33_19290: Crp/Fnr family transcriptional regulator [K10914]
  FZC33_27020: Crp/Fnr family transcriptional regulator [K10914]
  FZC33_15910: cyclic nucleotide-binding domain-containing protein [K10914]
  FZC33_18110: transcriptional repressor [K09823]
  ribD (FZC33_12575): bifunctional diaminohydroxyphosphoribosylaminopyrimidine deaminase/5-amino-6-(5-phosphoribosylamino)uracil reductase RibD [K11752; EC 3.5.4.26, 1.1.1.193]
  FZC33_28940: DMT family transporter [K09936]
  FZC33_34150: efflux transporter outer membrane subunit [K18139]
  FZC33_11790: hypothetical protein [K22968; EC 2.3.1.184]
  FZC33_28560: peptide ABC transporter substrate-binding protein [K15580]
  FZC33_13485: peptide ABC transporter substrate-binding protein [K15580]
  FZC33_28555: ABC transporter permease subunit [K15581]
  FZC33_28550: ABC transporter permease subunit [K15582]
  FZC33_28545: ABC transporter ATP-binding protein [K10823]
  FZC33_00930: ABC transporter substrate-binding protein [K02035]
  FZC33_26725: peptide ABC transporter substrate-binding protein [K02035]
  FZC33_27475: ABC transporter substrate-binding protein [K02035]
  FZC33_07885: ABC transporter substrate-binding protein [K02035]
  FZC33_08850: ABC transporter substrate-binding protein [K02035]
  FZC33_08985: ABC transporter substrate-binding protein [K02035]
  FZC33_09025: ABC transporter substrate-binding protein [K02035]
  FZC33_29075: ABC transporter substrate-binding protein [K02035]
  FZC33_09480: ABC transporter substrate-binding protein [K02035]
  FZC33_09490: ABC transporter substrate-binding protein [K02035]
  FZC33_02315: peptide ABC transporter substrate-binding protein [K02035]
  FZC33_03720: ABC transporter substrate-binding protein [K02035]
  FZC33_13705: ABC transporter substrate-binding protein [K02035]
  FZC33_04980: ABC transporter substrate-binding protein [K02035]
  FZC33_05010: ABC transporter substrate-binding protein [K02035]
  FZC33_17420: ABC transporter substrate-binding protein [K02035]
  FZC33_20345: ABC transporter substrate-binding protein [K02035]
  FZC33_21130: ABC transporter substrate-binding protein [K02035]
  FZC33_23675: ABC transporter substrate-binding protein [K02035]
  FZC33_00935: ABC transporter permease [K02033]
  FZC33_26730: ABC transporter permease [K02033]
  FZC33_27480: ABC transporter permease [K02033]
  FZC33_07880: ABC transporter permease [K02033]
  FZC33_08840: ABC transporter permease [K02033]
  FZC33_08980: ABC transporter permease [K02033]
  FZC33_09040: ABC transporter permease [K02033]
  FZC33_29070: ABC transporter permease [K02033]
  FZC33_09475: ABC transporter permease [K02033]
  FZC33_02310: ABC transporter permease [K02033]
  FZC33_03715: ABC transporter permease [K02033]
  FZC33_05015: ABC transporter permease [K02033]
  FZC33_04975: ABC transporter permease [K02033]
  FZC33_17415: ABC transporter permease [K02033]
  FZC33_20350: ABC transporter permease [K02033]
  FZC33_23670: ABC transporter permease [K02033]
  FZC33_00940: ABC transporter permease [K02034]
  FZC33_26735: ABC transporter permease [K02034]
  FZC33_27485: ABC transporter permease [K02034]
  FZC33_07875: ABC transporter permease [K02034]
  FZC33_08845: ABC transporter permease [K02034]
  FZC33_09035: ABC transporter permease [K02034]
  FZC33_08975: ABC transporter permease [K02034]
  FZC33_29065: ABC transporter permease [K02034]
  FZC33_09470: ABC transporter permease [K02034]
  FZC33_02305: ABC transporter permease [K02034]
  FZC33_03710: ABC transporter permease [K02034]
  FZC33_04970: ABC transporter permease [K02034]
  FZC33_05020: ABC transporter permease [K02034]
  FZC33_17410: ABC transporter permease [K02034]
  FZC33_20355: ABC transporter permease [K02034]
  FZC33_23665: ABC transporter permease [K02034]
  FZC33_00945: ABC transporter ATP-binding protein [K02031]
  FZC33_26705: ABC transporter ATP-binding protein [K02031]
  FZC33_27495: ABC transporter ATP-binding protein [K02031]
  FZC33_08835: ABC transporter ATP-binding protein [K02031]
  FZC33_09030: ABC transporter ATP-binding protein [K02031]
  FZC33_29060: ABC transporter ATP-binding protein [K02031]
  FZC33_09460: ABC transporter ATP-binding protein [K02031]
  FZC33_02300: ABC transporter ATP-binding protein [K02031]
  FZC33_03705: ABC transporter ATP-binding protein [K02031]
  FZC33_04985: ABC transporter ATP-binding protein [K02031]
  FZC33_17405: ABC transporter ATP-binding protein [K02031]
  FZC33_20340: ABC transporter ATP-binding protein [K02031]
  FZC33_23660: ABC transporter ATP-binding protein [K02031]
  FZC33_05000: ABC transporter ATP-binding protein [K02031]
  FZC33_08970: ABC transporter ATP-binding protein [K02031]
  FZC33_05005: ABC transporter ATP-binding protein [K02032]
  FZC33_09455: ABC transporter ATP-binding protein [K02032]
  yidC (FZC33_25510): membrane protein insertase YidC [K03217]
  secD (FZC33_09995): protein translocase subunit SecD [K12257]
  secE (FZC33_31280): preprotein translocase subunit SecE [K03073]
  secG (FZC33_33135): preprotein translocase subunit SecG [K03075]
  FZC33_23735: hypothetical protein [K03076]
  secY (FZC33_31450): preprotein translocase subunit SecY [K03076]
  yajC (FZC33_10000): preprotein translocase subunit YajC [K03210]
  secA (FZC33_19400): preprotein translocase subunit SecA [K03070; EC 7.4.2.8]
  ftsY (FZC33_18165): signal recognition particle-docking protein FtsY [K03110]
  secB (FZC33_21540): protein-export chaperone SecB [K03071]
  FZC33_20695: signal recognition particle protein [K03106; EC 3.6.5.4]
